Lipoprotein biosynthesis (signal peptide cleavage) in Jeotgalibacillus campisalis

Class: Protein modification. Proteins placed by automatic annotation (unreviewed entries).

Other members. Genes: lspA (KR50_18120, A0A0C2RBF6)
